A KEGG organism pathway
Organism: Bartonella alsatica (Prokaryotes > Bacteria > Alphaproteobacteria > Bartonella)
The steps and any description are KEGG's general ones. This genome's genes are matched to them by orthology.

Reaction sequence 1:
1) Phosphoenolpyruvate + D-Erythrose 4-phosphate => 2-Dehydro-3-deoxy-D-arabino-heptonate 7-phosphate. Phosphoenolpyruvate + D-Erythrose 4-phosphate + H2O <=> 2-Dehydro-3-deoxy-D-arabino-heptonate 7-phosphate + Orthophosphate (R01826, EC 2.5.1.54). Catalysed by 3-deoxy-7-phosphoheptulonate synthase: HWV54_00260.
2) 2-Dehydro-3-deoxy-D-arabino-heptonate 7-phosphate => 3-Dehydroquinate. 2-Dehydro-3-deoxy-D-arabino-heptonate 7-phosphate <=> 3-Dehydroquinate + Orthophosphate (R03083, EC 4.2.3.4). Catalysed by 3-dehydroquinate synthase: HWV54_03805.
3) 3-Dehydroquinate <=> 3-Dehydroshikimate. 3-Dehydroquinate <=> 3-Dehydroshikimate + H2O (R03084, EC 4.2.1.10). Catalysed by 3-dehydroquinate dehydratase II: HWV54_04500.
4) 3-Dehydroshikimate <=> Shikimate. Shikimate + NADP+ <=> 3-Dehydroshikimate + NADPH + H+ (R02413, EC 1.1.1.25). Catalysed by shikimate dehydrogenase: HWV54_03970.
5) Shikimate => Shikimate 3-phosphate. ATP + Shikimate <=> ADP + Shikimate 3-phosphate (R02412, EC 2.7.1.71). Catalysed by shikimate kinase: HWV54_03800.
6) Shikimate 3-phosphate <=> 5-O-(1-Carboxyvinyl)-3-phosphoshikimate. Phosphoenolpyruvate + Shikimate 3-phosphate <=> Orthophosphate + 5-O-(1-Carboxyvinyl)-3-phosphoshikimate (R03460, EC 2.5.1.19). Catalysed by 3-phosphoshikimate 1-carboxyvinyltransferase: aroA (HWV54_04390).
7) 5-O-(1-Carboxyvinyl)-3-phosphoshikimate => Chorismate. 5-O-(1-Carboxyvinyl)-3-phosphoshikimate <=> Chorismate + Orthophosphate (R01714, EC 4.2.3.5). Catalysed by chorismate synthase: aroC (HWV54_05615).

Reaction sequence 2:
1) Chorismate <=> Prephenate (R01715, EC 5.4.99.5). Catalysed by chorismate mutase: HWV54_03630.
2) Prephenate => Phenylpyruvate. Prephenate <=> Phenylpyruvate + H2O + CO2 (R01373, EC 4.2.1.51). Catalysed by prephenate dehydratase: HWV54_05045.
3) Phenylpyruvate <=> L-Phenylalanine. L-Phenylalanine + 2-Oxoglutarate <=> Phenylpyruvate + L-Glutamate (R00694, EC 2.6.1.1). Catalysed by aspartate aminotransferase: HWV54_01585.

Further reactions:
* Prephenate <=> 3-(4-Hydroxyphenyl)pyruvate. Prephenate + NAD+ <=> 3-(4-Hydroxyphenyl)pyruvate + CO2 + NADH + H+ (R01728, EC 1.3.1.12). Catalysed by cyclohexadieny/prephenate dehydrogenase: HWV54_03730.
* 3-(4-Hydroxyphenyl)pyruvate <=> L-Tyrosine. L-Tyrosine + 2-Oxoglutarate <=> 3-(4-Hydroxyphenyl)pyruvate + L-Glutamate (R00734, EC 2.6.1.1). Catalysed by aspartate aminotransferase: HWV54_01585.
* L-Arogenate => L-Tyrosine. L-Arogenate + NAD+ <=> L-Tyrosine + CO2 + NADH + H+ (R00732, EC 1.3.1.43). Catalysed by cyclohexadieny/prephenate dehydrogenase: HWV54_03730.
* L-Arogenate => L-Phenylalanine. L-Arogenate <=> L-Phenylalanine + H2O + CO2 (R00691, EC 4.2.1.51). Catalysed by prephenate dehydratase: HWV54_05045.

This pathway is Phenylalanine, tyrosine and tryptophan biosynthesis - Bartonella alsatica.
KEGG pathway bals00400
Class: Metabolism > Amino acid metabolism

Modules complete in this genome:
* Shikimate pathway, phosphoenolpyruvate + erythrose-4P => chorismate (M00022)
